Organism: Amborella trichopoda
Source: MapMan bin assignment (PLAZA 5.0)

Genes assigned to this bin (1):
- ATR0187G001

MapMan bin: Protein biosynthesis > organelle machinery > plastidial ribosome > small ribosomal subunit proteome > component psRPS2
Identifier: 17.7.2.2.2
Parent bin: Protein biosynthesis > organelle machinery > plastidial ribosome > small ribosomal subunit proteome
